One subsystem of EMBL GEMs Thioflexothrix psekupsii D3, a genome-scale metabolic model of Thioflexothrix psekupsii D3: 3 reactions and 3 genes.
The model file names no subsystems; reactions are grouped by the subsystem or pathway that their identifiers have in BiGG, VMH, KEGG or MetaCyc, so a group may be only a fragment of its pathway.

- H2O + NMN -> Phosphate + N Ribosylnicotinamide C11H15N2O5 in the cytosol. Nicotinamide ribonucleotide phosphohydrolase (EC 3.1.3.5), encoded by WP_086487003.1 or WP_086488877.1 or WP_086488907.1.
- ATP + Nicotinate D-ribonucleoside -> ADP + H+ + Nicotinate D-ribonucleotide in the cytosol. Nicotinate D-ribonucleotide synthase (ATP) (EC 2.7.1.173), encoded by WP_086487003.1 or WP_086488907.1.
- H2O + Nicotinate D-ribonucleotide -> Phosphate + Nicotinate D-ribonucleoside in the cytosol. 5'-nucleotidase (EC 3.1.3.5), encoded by WP_086488877.1.

Genes: WP_086487003.1, WP_086488907.1, WP_086488877.1

Subsystem: NAD Metabolism